RNA polymerase - Shewanella aegiceratis
KEGG pathway saeg03020
Organism: Shewanella aegiceratis (Prokaryotes > Bacteria > other Gammaproteobacteria > Shewanella)
The steps and any description are KEGG's general ones. This genome's genes are matched to them by orthology.
Class: Genetic Information Processing > Transcription

Genes
  rpoB (K0H80_00790): DNA-directed RNA polymerase subunit beta [K03043; EC 2.7.7.6]
  rpoC (K0H80_00795): DNA-directed RNA polymerase subunit beta' [K03046; EC 2.7.7.6]
  rpoA (K0H80_00950): DNA-directed RNA polymerase subunit alpha [K03040; EC 2.7.7.6]
  rpoZ (K0H80_17910): DNA-directed RNA polymerase subunit omega [K03060; EC 2.7.7.6]
